Bacterial chemotaxis - Leptospira iowaensis
KEGG pathway liow02030
Organism: Leptospira iowaensis (Prokaryotes > Bacteria > Spirochaetota > Leptospira)
The steps and any description are KEGG's general ones. This genome's genes are matched to them by orthology.
Only part of this genome's gene assignments is listed here.
Class: Cellular Processes > Cell motility

Interactions and regulation (reference wiring, genes placed by orthology)
- AB3N60_02135 [mcp]/AB3N60_12375 [mcp] activates AB3N60_12155 [cheA].
- AB3N60_12155 [cheA] activates AB3N60_12145 [cheY] by phosphorylation.
- AB3N60_12145 [cheY] acts indirectly on the complex of fliN + fliM.
- fliN inhibits AB3N60_12145 [cheY] by dephosphorylation.

Genes
- fliM (AB3N60_07960): flagellar motor switch protein FliM [K02416]
- fliN (AB3N60_07905): flagellar motor switch protein FliN [K02417]
- fliN (AB3N60_12950): flagellar motor switch protein FliN [K02417]
- AB3N60_02135: methyl-accepting chemotaxis protein [K03406]
- AB3N60_12375: methyl-accepting chemotaxis protein [K03406]
- AB3N60_12155: chemotaxis protein CheW [K03407; EC 2.7.13.3]
- AB3N60_12145: response regulator [K03413]
